EMBL GEMs Oceanobacillus senegalensis Marseille P3587: Fatty acid activation
Organism: Oceanobacillus senegalensis Marseille P3587
4 reactions and 5 genes.
The model file names no subsystems; reactions are grouped by the subsystem or pathway that their identifiers have in BiGG, VMH, KEGG or MetaCyc, so a group may be only a fragment of its pathway.

reaction | equation | compartment | EC | gene rule | PMID
FACOAL160: Fatty acid  CoA ligase  hexadecanoate | ATP + Coenzyme A + Hexadecanoate (n-C16:0) -> AMP + Palmitoyl-CoA (n-C16:0CoA) + Diphosphate | cytosol | 6.2.1.3 | WP_085991201.1 or WP_085991748.1 or WP_085992228.1 or WP_085992276.1 or WP_085993011.1 | -
FACOAL161: Fatty acid  CoA ligase  hexadecenoate | ATP + Coenzyme A + Hexadecenoate (n-C16:1) -> AMP + Hexadecenoyl-CoA (n-C16:1CoA) + Diphosphate | cytosol | - | WP_085991201.1 or WP_085991748.1 or WP_085992276.1 or WP_085993011.1 | -
FACOAL180: Fatty acid  CoA ligase  octadecanoate | ATP + Coenzyme A + Octadecanoate (n-C18:0) -> AMP + Diphosphate + Stearoyl-CoA (n-C18:0CoA) | cytosol | 6.2.1.3 | WP_085992228.1 | -
FACOAL181: Fatty acid  CoA ligase  octadecenoate | ATP + Coenzyme A + Octadecenoate (n-C18:1) -> AMP + Octadecenoyl-CoA (n-C18:1CoA) + Diphosphate | cytosol | - | WP_085991201.1 or WP_085991748.1 or WP_085992276.1 or WP_085993011.1 | -

Genes: WP_085991201.1, WP_085991748.1, WP_085992228.1, WP_085992276.1, WP_085993011.1